Organism: Rattus norvegicus (translated from human by orthology)
Evidence: text mining, prediction, high-throughput screens or automatic expansion of pathway diagrams; not curated as such by hand

Text-mined or predicted regulation:
1. Transcription factors without a cited paper, each regulates transcription of [this gene product]: A0A8I5ZMQ8, Esr1, Foxa1, Gata2, Gata3 [PAZAR, DoRothEA confidence D]; E2f4 [HOCOMOCO, PAZAR, DoRothEA confidence C]; Esr2, Gtf2b [ReMap, DoRothEA confidence D]; Tfap2c [ENCODE-proximal, PAZAR, DoRothEA confidence D]

Target: A6J540
Identifier: A6J540